Molybdopterin biosynthesis in Thermococcus barossii

Class: Cofactor biosynthesis. Proteins placed by automatic annotation (unreviewed entries).

Member: molybdopterin molybdotransferase (EC 2.10.1.1). Genes: A3L01_06210 (A0A2Z2MEM0)
  adenylyl-molybdopterin + molybdate = Mo-molybdopterin + AMP + H(+) [RHEA:35047]
Member: GTP 3',8-cyclase (EC 4.1.99.22). Genes: moaA (A3L01_07780, A0A2Z2MID6)
  GTP + AH2 + S-adenosyl-L-methionine = (8S)-3',8-cyclo-7,8-dihydroguanosine 5'-triphosphate + 5'-deoxyadenosine + L-methionine + A + H(+) [RHEA:49576]
Member: cyclic pyranopterin monophosphate synthase (EC 4.6.1.17). Genes: moaC (A3L01_04335, A0A2Z2MLD0)
  (8S)-3',8-cyclo-7,8-dihydroguanosine 5'-triphosphate = cyclic pyranopterin phosphate + diphosphate [RHEA:49580]
Other members. Genes: A3L01_08935 (A0A2Z2MFR2), A3L01_04225 (A0A2Z2MLA8)
